2060066.9 (emmamglass/ProbioticsAndWomensHealth): Lysine degradation
Organism: Chimaeribacter arupi
4 reactions and 7 genes.
The model file names no subsystems; reactions are grouped by the subsystem or pathway that their identifiers have in BiGG, VMH, KEGG or MetaCyc, so a group may be only a fragment of its pathway.
Gene identifiers with a prefix, such as rox:BV494_04390, appear to be sequence matches in KEGG and can belong to other species.

reaction | equation | compartment | EC | gene rule | PMID
rxn17089_c: L-lysine 6-monooxygenase (NADPH) | L-Lysine + NADPH + O2 → N6-Hydroxy-L-lysine + H2O + NADP | cytosol | 1.14.13.59 | rox:BV494_04390 | -
rxn20057_c: Lysine Decarboxylase | L-Lysine + H+ → Cadaverine + CO2 | cytosol | 4.1.1.18 | sply:Q5A_019915 | -
rxn01729_c: glutarate-semialdehyde:NAD+ oxidoreductase | 5-Oxopentanoate + H2O + NAD ⇌ Glutarate + NADH + 2 H+ | cytosol | 1.2.1.20 | eame:GXP68_18700 or rox:BV494_10320 or alw:FOB21_01385 or smar:SM39_3762 | -
rxn00321_c: L-Lysine 2,3-aminomutase | L-Lysine ⇌ L-beta-Lysine | cytosol | 5.4.3.2 | tgr:Tgr7_1231 | -